Propanoate metabolism - Sulfitobacter dubius
KEGG pathway sdub00640
Organism: Sulfitobacter dubius (Prokaryotes > Bacteria > Alphaproteobacteria > Sulfitobacter)
Projected from a reference pathway through KEGG orthologs, so not all of it need apply to this organism.
Only part of this genome's gene assignments is listed here.
Class: Metabolism > Carbohydrate metabolism

## Propanoyl-CoA metabolism, propanoyl-CoA => succinyl-CoA (module M00741, partly present)
1) Propanoyl-CoA => (S)-Methylmalonyl-CoA. Reaction R01859.
2) (S)-Methylmalonyl-CoA <=> (R)-Methylmalonyl-CoA. (R)-Methylmalonyl-CoA <=> (S)-Methylmalonyl-CoA (R02765, EC 5.1.99.1). Catalysed by methylmalonyl-CoA/ethylmalonyl-CoA epimerase: mce (R1T39_12760).
3) (R)-Methylmalonyl-CoA <=> Succinyl-CoA (R00833, EC 5.4.99.2). Catalysed by methylmalonyl-CoA mutase: scpA (R1T39_06645).

## Further reactions
* Propenoyl-CoA <=> 3-Hydroxypropionyl-CoA. 3-Hydroxypropionyl-CoA <=> Propenoyl-CoA + H2O (R03045, EC 4.2.1.17). Catalysed by 3-hydroxyacyl-CoA dehydrogenase / enoyl-CoA hydratase / 3-hydroxybutyryl-CoA epimerase: R1T39_07580.
* 3-Oxopropanoate => Acetyl-CoA. 3-Oxopropanoate + CoA + NAD+ <=> Acetyl-CoA + CO2 + NADH + H+ (R00705, EC 1.2.1.18, 1.2.1.27). Catalysed by malonate-semialdehyde dehydrogenase (acetylating) / methylmalonate-semialdehyde dehydrogenase: R1T39_01935.
* 3-Oxopropanoate => Acetyl-CoA. 3-Oxopropanoate + CoA + NADP+ <=> Acetyl-CoA + CO2 + NADPH + H+ (R00706, EC 1.2.1.18). Catalysed by malonate-semialdehyde dehydrogenase (acetylating) / methylmalonate-semialdehyde dehydrogenase: R1T39_01935.
* (Z)-But-2-ene-1,2,3-tricarboxylate <=> (2S,3R)-3-Hydroxybutane-1,2,3-tricarboxylate. (2S,3R)-3-Hydroxybutane-1,2,3-tricarboxylate <=> (Z)-But-2-ene-1,2,3-tricarboxylate + H2O (R04425, EC 4.2.1.99). Catalysed by aconitate hydratase A / 2-methylisocitrate dehydratase: acnA (R1T39_00985).
* Propanoyl-CoA <=> Propionyladenylate. Propionyladenylate + CoA <=> AMP + Propanoyl-CoA (R00926, EC 6.2.1.1, 6.2.1.17). Catalysed by acetyl-CoA synthetase: acs (R1T39_00690), R1T39_05425; propionyl-CoA synthetase: R1T39_07645.
* Propionyladenylate <=> Propanoate. ATP + Propanoate <=> Diphosphate + Propionyladenylate (R01354, EC 6.2.1.1, 6.2.1.17). Catalysed by acetyl-CoA synthetase: acs, R1T39_05425; propionyl-CoA synthetase: R1T39_07645.
* Enzyme N6-(dihydrolipoyl)lysine => Enzyme N6-(lipoyl)lysine. Enzyme N6-(dihydrolipoyl)lysine + NAD+ <=> Enzyme N6-(lipoyl)lysine + NADH + H+ (R07618, EC 1.8.1.4). Catalysed by dihydrolipoyl dehydrogenase: lpdA (R1T39_01895), lpdA (R1T39_14735).
* Propenoyl-CoA => Propanoyl-CoA. Propanoyl-CoA + NADP+ <=> Propenoyl-CoA + NADPH + H+ (R00919, EC 1.3.1.-). Catalysed by acrylyl-CoA reductase (NADPH): acuI (R1T39_02960).
* beta-Alanine <=> 3-Oxopropanoate. beta-Alanine + 2-Oxoglutarate <=> 3-Oxopropanoate + L-Glutamate (R00908, EC 2.6.1.19). Catalysed by 4-aminobutyrate aminotransferase / (S)-3-amino-2-methylpropionate transaminase / 5-aminovalerate transaminase: gabT (R1T39_11080).
* Acetyl-CoA => Malonyl-CoA. ATP + Acetyl-CoA + HCO3- <=> ADP + Orthophosphate + Malonyl-CoA (R00742, EC 6.4.1.2). Catalysed by acetyl-CoA carboxylase carboxyl transferase subunit beta: accD (R1T39_09805).
* (S)-Methylmalonate semialdehyde => Propanoyl-CoA. (S)-Methylmalonate semialdehyde + CoA + NAD+ <=> Propanoyl-CoA + CO2 + NADH + H+ (R00935, EC 1.2.1.27). Catalysed by malonate-semialdehyde dehydrogenase (acetylating) / methylmalonate-semialdehyde dehydrogenase: R1T39_01935.
* Succinate <=> Succinyl-CoA. ATP + Succinate + CoA <=> ADP + Orthophosphate + Succinyl-CoA (R00405, EC 6.2.1.5). Catalysed by succinyl-CoA synthetase alpha subunit: sucD (R1T39_14765); succinyl-CoA synthetase beta subunit: sucC (R1T39_14785).
